# Photosynthesis > calvin cycle > ribulose-1,5-bisphosphat carboxylase/oxygenase (RuBisCo) activity > RuBisCo assembly > CPN60 chaperonin heterodimer

Organism: Lactuca sativa
Source: MapMan bin assignment (PLAZA 5.0)

Photosynthesis > calvin cycle > ribulose-1,5-bisphosphat carboxylase/oxygenase (RuBisCo) activity > RuBisCo assembly > CPN60 chaperonin heterodimer > subunit alpha (4):
Lsat_1_v5_gn_1_63701, Lsat_1_v5_gn_2_99701, Lsat_1_v5_gn_2_99661, Lsat_1_v5_gn_2_63681

Photosynthesis > calvin cycle > ribulose-1,5-bisphosphat carboxylase/oxygenase (RuBisCo) activity > RuBisCo assembly > CPN60 chaperonin heterodimer > subunit beta (3):
Lsat_1_v5_gn_2_50361, Lsat_1_v5_gn_5_134540, Lsat_1_v5_gn_8_37600

Identifier: 1.2.1.2.1
Parent bin: Photosynthesis > calvin cycle > ribulose-1,5-bisphosphat carboxylase/oxygenase (RuBisCo) activity > RuBisCo assembly
Child terms with annotated genes: Photosynthesis > calvin cycle > ribulose-1,5-bisphosphat carboxylase/oxygenase (RuBisCo) activity > RuBisCo assembly > CPN60 chaperonin heterodimer > subunit alpha (4); Photosynthesis > calvin cycle > ribulose-1,5-bisphosphat carboxylase/oxygenase (RuBisCo) activity > RuBisCo assembly > CPN60 chaperonin heterodimer > subunit beta (3)
